Pathway: Alanine, aspartate and glutamate metabolism - Candidatus Ruthia magnifica (Calyptogena magnifica)
KEGG pathway rma00250
Organism: Candidatus Ruthia magnifica (Calyptogena magnifica) (Prokaryotes > Bacteria > other Gammaproteobacteria > Ruthturnera)
Derived from the reference map by orthology, which does not show that the pathway is active here.
Class: Metabolism > Amino acid metabolism

Reactions
L-Glutamate <=> Ammonia + 2-Oxoglutarate. L-Glutamate + NADP+ + H2O <=> 2-Oxoglutarate + Ammonia + NADPH + H+ (R00248, EC 1.4.1.13). Catalysed by glutamate synthase (NADPH) large chain: Rmag_1018; glutamate synthase (NADPH) small chain: Rmag_0871.
L-Glutamine + 2-Oxoglutarate => L-Glutamate. 2 L-Glutamate + NADP+ <=> L-Glutamine + 2-Oxoglutarate + NADPH + H+ (R00114, EC 1.4.1.13). Catalysed by glutamate synthase (NADPH) large chain: Rmag_1018; glutamate synthase (NADPH) small chain: Rmag_0871.
L-Glutamate => L-Glutamine. ATP + L-Glutamate + Ammonia <=> ADP + Orthophosphate + L-Glutamine (R00253, EC 6.3.1.2). Catalysed by glutamine synthetase: Rmag_0498.
L-Glutamine => Ammonia + L-Glutamate. L-Glutamine + H2O <=> L-Glutamate + Ammonia (R00256, EC 6.3.5.5). Catalysed by carbamoyl-phosphate synthase large subunit: Rmag_0875; carbamoyl-phosphate synthase small subunit: Rmag_0877.
L-Glutamine => Carbamoyl phosphate. 2 ATP + L-Glutamine + HCO3- + H2O <=> 2 ADP + Orthophosphate + L-Glutamate + Carbamoyl phosphate (R00575, EC 6.3.5.5). Catalysed by carbamoyl-phosphate synthase large subunit: Rmag_0875; carbamoyl-phosphate synthase small subunit: Rmag_0877.
L-Glutamine => D-Glucosamine 6-phosphate. L-Glutamine + D-Fructose 6-phosphate <=> L-Glutamate + D-Glucosamine 6-phosphate (R00768, EC 2.6.1.16). Catalysed by glutamine---fructose-6-phosphate transaminase (isomerizing): Rmag_0883.
L-Glutamine => 5-Phosphoribosylamine. 5-Phosphoribosylamine + Diphosphate + L-Glutamate <=> L-Glutamine + 5-Phospho-alpha-D-ribose 1-diphosphate + H2O (R01072, EC 2.4.2.14). Catalysed by amidophosphoribosyltransferase: Rmag_1001.
L-Alanine => Pyruvate. L-Alanine + Glyoxylate <=> Pyruvate + Glycine (R00369, EC 2.6.1.44). Catalysed by alanine-glyoxylate transaminase / serine-glyoxylate transaminase / serine-pyruvate transaminase: Rmag_0312.
L-Aspartate <=> Oxaloacetate. L-Aspartate + 2-Oxoglutarate <=> Oxaloacetate + L-Glutamate (R00355, EC 2.6.1.1). Catalysed by aspartate aminotransferase: Rmag_0425.
L-Aspartate => Oxaloacetate. L-Aspartate + H2O + Oxygen <=> Oxaloacetate + Ammonia + Hydrogen peroxide (R00357, EC 1.4.3.16). Catalysed by L-aspartate oxidase: Rmag_0966.
L-Aspartate <=> L-Asparagine. ATP + L-Aspartate + L-Glutamine + H2O <=> AMP + Diphosphate + L-Asparagine + L-Glutamate (R00578, EC 6.3.5.4). Catalysed by asparagine synthase (glutamine-hydrolysing): Rmag_0373.
L-Aspartate => N6-(1,2-Dicarboxyethyl)-AMP. GTP + IMP + L-Aspartate <=> GDP + Orthophosphate + N6-(1,2-Dicarboxyethyl)-AMP (R01135, EC 6.3.4.4). Catalysed by adenylosuccinate synthase: Rmag_0531.
N6-(1,2-Dicarboxyethyl)-AMP => Fumarate. N6-(1,2-Dicarboxyethyl)-AMP <=> Fumarate + AMP (R01083, EC 4.3.2.2). Catalysed by adenylosuccinate lyase: Rmag_0991.
L-Aspartate => N-Carbamoyl-L-aspartate. Carbamoyl phosphate + L-Aspartate <=> Orthophosphate + N-Carbamoyl-L-aspartate (R01397, EC 2.1.3.2). Catalysed by aspartate carbamoyltransferase catalytic subunit: Rmag_0045.
L-Aspartate => N-(L-Arginino)succinate. ATP + L-Citrulline + L-Aspartate <=> AMP + Diphosphate + N-(L-Arginino)succinate (R01954, EC 6.3.4.5). Catalysed by argininosuccinate synthase: Rmag_0151.
N-(L-Arginino)succinate => Fumarate. N-(L-Arginino)succinate <=> Fumarate + L-Arginine (R01086, EC 4.3.2.1). Catalysed by argininosuccinate lyase: Rmag_0784.

Compounds on the reference map, across all species
Ammonia; Pyruvate; L-Glutamate; 2-Oxoglutarate; Oxaloacetate; L-Alanine; Succinate; L-Aspartate; L-Glutamine; Fumarate; L-Asparagine; Citrate; Carbamoyl phosphate; Succinate semialdehyde; 4-Aminobutanoate; D-Glucosamine 6-phosphate; D-Aspartate; N-Carbamoyl-L-aspartate; 2-Oxoglutaramate; N-Acetyl-L-aspartate; 2-Oxosuccinamate; 5-Phosphoribosylamine; N-(L-Arginino)succinate; N6-(1,2-Dicarboxyethyl)-AMP; (S)-1-Pyrroline-5-carboxylate; N-Acetylaspartylglutamate; beta-Citryl-L-glutamate; N-Acetylaspartylglutamylglutamate

Related pathways
Glycolysis / Gluconeogenesis; Citrate cycle (TCA cycle); Arginine biosynthesis; Purine metabolism; Pyrimidine metabolism; Glycine, serine and threonine metabolism; Monobactam biosynthesis; Lysine biosynthesis; Arginine and proline metabolism; Histidine metabolism; beta-Alanine metabolism; D-Amino acid metabolism; Glutathione metabolism; Amino sugar and nucleotide sugar metabolism; Pyruvate metabolism; Glyoxylate and dicarboxylate metabolism; Butanoate metabolism; C5-Branched dibasic acid metabolism; Nicotinate and nicotinamide metabolism; Pantothenate and CoA biosynthesis; Porphyrin metabolism; Nitrogen metabolism
